Organism: Brachypodium distachyon
Source: MapMan bin assignment (PLAZA 5.0)

Genes assigned to this bin (2):
- LOC100824363 (guanine deaminase)
- LOC100843695 (guanine deaminase)

MapMan bin: Nucleotide metabolism > purines > catabolism > guanosine deaminase (GSDA)
Identifier: 6.1.5.2
Parent bin: Nucleotide metabolism > purines > catabolism
